EMBL GEMs Nocardia lijiangensis NBRC 108240: Citric Acid Cycle
Organism: Nocardia lijiangensis NBRC 108240
15 reactions and 26 genes.
The model file names no subsystems; reactions are grouped by the subsystem or pathway that their identifiers have in BiGG, VMH, KEGG or MetaCyc, so a group may be only a fragment of its pathway.

1. Oxoglutarate dehydrogenase (dihydrolipoamide S-succinyltransferase) (AKGDb), EC 2.3.1.61
   Coenzyme A + S Succinyldihydrolipoamide → Succinyl-CoA + Dihydrolipoamide  (cytosol)
   Genes: WP_067840033.1

2. Succinyl-CoA synthetase (ADP-forming) (SUCOAS), EC 6.2.1.5
   ATP + Coenzyme A + Succinate ⇌ ADP + Phosphate + Succinyl-CoA  (cytosol)
   Genes: WP_067841484.1 and WP_067841486.1

3. FRD, EC 1.3.5.1
   Flavin adenine dinucleotide reduced + Fumarate → Flavin adenine dinucleotide oxidized + Succinate  (cytosol)
   Genes: WP_067837840.1 and WP_067837843.1 and WP_067837846.1 and WP_067837949.1

4. Fumarate reductase (FRD3), EC 1.3.99.1
   2-Demethylmenaquinol 8 + Fumarate → 2-Demethylmenaquinone 8 + Succinate  (cytosol)
   Genes: (WP_067834878.1 and WP_067843251.1 and WP_067843319.1 and WP_084510887.1) or (WP_067834880.1 and WP_067843251.1 and WP_067843319.1 and WP_084510887.1) or (WP_067843251.1 and WP_067843254.1 and WP_067843319.1 and WP_084510887.1)

5. Fumarase (FUM), EC 4.2.1.2
   Fumarate + H2O ⇌ L-Malate  (cytosol)
   Genes: WP_067835644.1 or WP_067848654.1

6. Malate dehydrogenase (MDH), EC 1.1.1.37
   L-Malate + Nicotinamide adenine dinucleotide ⇌ H+ + Nicotinamide adenine dinucleotide - reduced + Oxaloacetate  (cytosol)
   Genes: WP_067839630.1 or WP_067847903.1

7. Citrate synthase (CS), EC 2.3.3.3
   Acetyl-CoA + H2O + Oxaloacetate → Citrate + Coenzyme A + H+  (cytosol)
   Genes: WP_067832562.1 or WP_067840257.1 or WP_084510644.1

8. Aconitase (ACONT), EC 4.2.1.3
   Citrate ⇌ Isocitrate  (cytosol)
   Genes: WP_067848480.1

9. Isocitrate dehydrogenase (NADP) (ICDHyr), EC 1.1.1.42
   Isocitrate + Nicotinamide adenine dinucleotide phosphate ⇌ 2-Oxoglutarate + CO2 + Nicotinamide adenine dinucleotide phosphate - reduced  (cytosol)
   Genes: WP_067847322.1

10. 2 oxoglutarate decarboxylase (OXGDC), EC 4.1.1.71
   2-Oxoglutarate + H+ → CO2 + Succinic semialdehyde  (cytosol)
   Genes: WP_067845380.1

11. Citrate lyase (CITL), EC 4.1.3.6
   Citrate → Acetate + Oxaloacetate  (cytosol)
   Genes: WP_067839220.1

12. Malate dehydrogenase (ubiquinone 8 as acceptor) (MDH2)
   L-Malate + Ubiquinone-8 → Oxaloacetate + Ubiquinol-8  (cytosol)
   Genes: WP_067841217.1

13. Malate dehydrogenase (menaquinone 8 as acceptor) (MDH3)
   L-Malate + Menaquinone 8 → Menaquinol 8 + Oxaloacetate  (cytosol)
   Genes: WP_067841217.1

14. Fumarate reductase (FRD2)
   Fumarate + Menaquinol 8 → Menaquinone 8 + Succinate  (cytosol)
   Genes: (WP_067834878.1 and WP_067843251.1 and WP_067843319.1 and WP_084510887.1) or (WP_067834880.1 and WP_067843251.1 and WP_067843319.1 and WP_084510887.1) or (WP_067843251.1 and WP_067843254.1 and WP_067843319.1 and WP_084510887.1)

15. Succinate dehydrogenase (SUCD1), EC 1.3.5.1
   Flavin adenine dinucleotide reduced + Fumarate → Flavin adenine dinucleotide oxidized + Succinate  (cytosol)
   Genes: WP_067834702.1 or (WP_067834878.1 and WP_067843251.1 and WP_067843319.1 and WP_084510887.1) or (WP_067834880.1 and WP_067843251.1 and WP_067843319.1 and WP_084510887.1) or (WP_067843251.1 and WP_067843254.1 and WP_067843319.1 and WP_084510887.1)

Genes: WP_067848480.1, WP_067840033.1, WP_067839220.1, WP_067832562.1, WP_067840257.1, WP_084510644.1, WP_067837840.1, WP_067837843.1, WP_067837846.1, WP_067837949.1, WP_067834878.1, WP_067843251.1, WP_067843319.1, WP_084510887.1, WP_067834880.1, WP_067843254.1, WP_067835644.1, WP_067848654.1, WP_067847322.1, WP_067839630.1, WP_067847903.1, WP_067841217.1, WP_067845380.1, WP_067834702.1, WP_067841484.1, WP_067841486.1